Photosynthesis > photorespiration > glycolate oxidase
Olea europaea, MapMan bin assignment (PLAZA 5.0)

Identifier: 1.3.2
Parent bin: Photosynthesis > photorespiration

Genes assigned to this bin (4):
Oeu012717.2, Oeu009889.1, Oeu031279.1, Oeu031280.1
